Organism: Chenopodium quinoa
Source: MapMan bin assignment (MapMan store resource 546)

Genes assigned to this bin (3):
- aur62009534-ra
- aur62041697-ra
- aur62044083-ra

MapMan bin: Cell division > meiotic recombination > meiotic crossover > FANCM-MHF DNA remodeling complex > component MHF1
Identifier: 13.3.5.4.2
Parent bin: Cell division > meiotic recombination > meiotic crossover > FANCM-MHF DNA remodeling complex
